Organism: Tinamus guttatus. Proteins placed by automatic annotation (unreviewed entries).

Member: diacylglycerol kinase (ATP) (EC 2.7.1.107). Genes: N309_08465 (A0A099Z283), N309_08529 (A0A099ZNH8)
  a 1,2-diacyl-sn-glycerol + ATP = a 1,2-diacyl-sn-glycero-3-phosphate + ADP + H(+) [RHEA:10272]
  1,2-di-(9Z-octadecenoyl)-sn-glycerol + ATP = 1,2-di-(9Z-octadecenoyl)-sn-glycero-3-phosphate + ADP + H(+) [RHEA:40327]
Member: diacylglycerol kinase (ATP) (EC 2.7.1.107). Genes: N309_04835 (A0A099ZLU2)
  a 1,2-diacyl-sn-glycerol + ATP = a 1,2-diacyl-sn-glycero-3-phosphate + ADP + H(+) [RHEA:10272]
  1,2-di-(9Z-octadecenoyl)-sn-glycerol + ATP = 1,2-di-(9Z-octadecenoyl)-sn-glycero-3-phosphate + ADP + H(+) [RHEA:40327]
  1-octadecanoyl-2-(5Z,8Z,11Z,14Z-eicosatetraenoyl)-sn-glycerol + ATP = 1-octadecanoyl-2-(5Z,8Z,11Z,14Z-eicosatetraenoyl)-sn-glycero-3-phosphate + ADP + H(+) [RHEA:40323]
Member: diacylglycerol kinase (ATP) (EC 2.7.1.107). Genes: N309_10590 (A0A099ZKE0)
  a 1,2-diacyl-sn-glycerol + ATP = a 1,2-diacyl-sn-glycero-3-phosphate + ADP + H(+) [RHEA:10272]
  1,2-di-(9Z-octadecenoyl)-sn-glycerol + ATP = 1,2-di-(9Z-octadecenoyl)-sn-glycero-3-phosphate + ADP + H(+) [RHEA:40327]
  1-octadecanoyl-2-(5Z,8Z,11Z,14Z-eicosatetraenoyl)-sn-glycerol + ATP = 1-octadecanoyl-2-(5Z,8Z,11Z,14Z-eicosatetraenoyl)-sn-glycero-3-phosphate + ADP + H(+) [RHEA:40323]
  1,2-didecanoyl-sn-glycerol + ATP = 1,2-didecanoyl-sn-glycero-3-phosphate + ADP + H(+) [RHEA:43428]
Member: diacylglycerol kinase (ATP) (EC 2.7.1.107). Genes: N309_06067 (A0A099ZGM9)
  1,2-di-(9Z-octadecenoyl)-sn-glycerol + ATP = 1,2-di-(9Z-octadecenoyl)-sn-glycero-3-phosphate + ADP + H(+) [RHEA:40327]
  a 1,2-diacyl-sn-glycerol + ATP = a 1,2-diacyl-sn-glycero-3-phosphate + ADP + H(+) [RHEA:10272]
Member: diacylglycerol kinase (ATP) (EC 2.7.1.107); ceramide kinase (EC 2.7.1.138); acylglycerol kinase (EC 2.7.1.94). Genes: N309_04840 (A0A099ZLU7)
  1,2-di-(9Z-octadecenoyl)-sn-glycerol + ATP = 1,2-di-(9Z-octadecenoyl)-sn-glycero-3-phosphate + ADP + H(+) [RHEA:40327]
  a 1,2-diacyl-sn-glycerol + ATP = a 1,2-diacyl-sn-glycero-3-phosphate + ADP + H(+) [RHEA:10272]
  an N-acylsphing-4-enine + ATP = an N-acylsphing-4-enine 1-phosphate + ADP + H(+) [RHEA:17929]
  a 1-acyl-sn-glycerol + ATP = a 1-acyl-sn-glycero-3-phosphate + ADP + H(+) [RHEA:33747]
  1-(5Z,8Z,11Z,14Z-eicosatetraenoyl)-sn-glycerol + ATP = 1-(5Z,8Z,11Z,14Z-eicosatetraenoyl)-sn-glycero-3-phosphate + ADP + H(+) [RHEA:43328]
  a monoacylglycerol + ATP = a monoacyl-sn-glycero-3-phosphate + ADP + H(+) [RHEA:19293]
  1-(9Z-octadecenoyl)-sn-glycerol + ATP = 1-(9Z-octadecenoyl)-sn-glycero-3-phosphate + ADP + H(+) [RHEA:41079]
  a 2-acylglycerol + ATP = a 2-acyl-sn-glycerol 3-phosphate + ADP + H(+) [RHEA:39847]
  1-hexadecanoyl-sn-glycerol + ATP = 1-hexadecanoyl-sn-glycero-3-phosphate + ADP + H(+) [RHEA:43308]
  N-(hexanoyl)sphing-4-enine + ATP = N-hexanoylsphing-4-enine 1-phosphate + ADP + H(+) [RHEA:43312]
  2-(5Z,8Z,11Z,14Z-eicosatetraenoyl)-glycerol + ATP = 2-(5Z,8Z,11Z,14Z-eicosatetraenoyl)-sn-glycero-3-phosphate + ADP + H(+) [RHEA:43316]
Member: diacylglycerol kinase (ATP) (EC 2.7.1.107); alkylglycerol kinase (EC 2.7.1.93). Genes: N309_12927 (A0A099ZTQ8)
  1,2-di-(9Z-octadecenoyl)-sn-glycerol + ATP = 1,2-di-(9Z-octadecenoyl)-sn-glycero-3-phosphate + ADP + H(+) [RHEA:40327]
  a 1,2-diacyl-sn-glycerol + ATP = a 1,2-diacyl-sn-glycero-3-phosphate + ADP + H(+) [RHEA:10272]
  1-octadecanoyl-2-(5Z,8Z,11Z,14Z-eicosatetraenoyl)-sn-glycerol + ATP = 1-octadecanoyl-2-(5Z,8Z,11Z,14Z-eicosatetraenoyl)-sn-glycero-3-phosphate + ADP + H(+) [RHEA:40323]
  1-O-hexadecyl-2-acetyl-sn-glycerol + ATP = 1-O-hexadecyl-2-acetyl-sn-glycero-3-phosphate + ADP + H(+) [RHEA:41676]
  1-O-alkyl-2-acyl-sn-glycerol + ATP = 1-O-alkyl-2-acyl-sn-glycero-3-phosphate + ADP + H(+) [RHEA:44072]
  1-O-hexadecyl-sn-glycerol + ATP = 1-O-hexadecyl-sn-glycero-3-phosphate + ADP + H(+) [RHEA:41672]
  a 1-O-alkyl-sn-glycerol + ATP = a 1-O-alkyl-sn-glycero-3-phosphate + ADP + H(+) [RHEA:16937]
Member: diacylglycerol kinase (ATP) (EC 2.7.1.107). Genes: N309_07267 (A0A099Z8E5)
  1,2-di-(9Z-octadecenoyl)-sn-glycerol + ATP = 1,2-di-(9Z-octadecenoyl)-sn-glycero-3-phosphate + ADP + H(+) [RHEA:40327]
  a 1,2-diacyl-sn-glycerol + ATP = a 1,2-diacyl-sn-glycero-3-phosphate + ADP + H(+) [RHEA:10272]
  1-octadecanoyl-2-(5Z,8Z,11Z,14Z-eicosatetraenoyl)-sn-glycerol + ATP = 1-octadecanoyl-2-(5Z,8Z,11Z,14Z-eicosatetraenoyl)-sn-glycero-3-phosphate + ADP + H(+) [RHEA:40323]
  1,2-didecanoyl-sn-glycerol + ATP = 1,2-didecanoyl-sn-glycero-3-phosphate + ADP + H(+) [RHEA:43428]
Member: diacylglycerol kinase (ATP) (EC 2.7.1.107); alkylglycerol kinase (EC 2.7.1.93). Genes: N309_10506 (A0A099ZDU1)
  1,2-di-(9Z-octadecenoyl)-sn-glycerol + ATP = 1,2-di-(9Z-octadecenoyl)-sn-glycero-3-phosphate + ADP + H(+) [RHEA:40327]
  a 1,2-diacyl-sn-glycerol + ATP = a 1,2-diacyl-sn-glycero-3-phosphate + ADP + H(+) [RHEA:10272]
  1-octadecanoyl-2-(5Z,8Z,11Z,14Z-eicosatetraenoyl)-sn-glycerol + ATP = 1-octadecanoyl-2-(5Z,8Z,11Z,14Z-eicosatetraenoyl)-sn-glycero-3-phosphate + ADP + H(+) [RHEA:40323]
  1,2-didecanoyl-sn-glycerol + ATP = 1,2-didecanoyl-sn-glycero-3-phosphate + ADP + H(+) [RHEA:43428]
  1-O-alkyl-2-acyl-sn-glycerol + ATP = 1-O-alkyl-2-acyl-sn-glycero-3-phosphate + ADP + H(+) [RHEA:44072]
  a 1-O-alkyl-sn-glycerol + ATP = a 1-O-alkyl-sn-glycero-3-phosphate + ADP + H(+) [RHEA:16937]
  1-O-hexadecyl-sn-glycerol + ATP = 1-O-hexadecyl-sn-glycero-3-phosphate + ADP + H(+) [RHEA:41672]
  1-O-hexadecyl-2-acetyl-sn-glycerol + ATP = 1-O-hexadecyl-2-acetyl-sn-glycero-3-phosphate + ADP + H(+) [RHEA:41676]
  1-O-hexadecyl-2-(5Z,8Z,11Z,14Z-eicosatetraenoyl)-sn-glycerol + ATP = 1-O-hexadecyl-2-(5Z,8Z,11Z,14Z-eicosatetraenoyl)-sn-glycero-3-phosphate + ADP + H(+) [RHEA:40403]
  1-hexadecanoyl-2-(9Z-octadecenoyl)-sn-glycerol + ATP = 1-hexadecanoyl-2-(9Z-octadecenoyl)-sn-glycero-3-phosphate + ADP + H(+) [RHEA:43416]
  1-O-hexadecyl-2-(9Z-octadecenoyl)-sn-glycerol + ATP = 1-O-hexadecyl-2-(9Z-octadecenoyl)-sn-glycero-3-phosphate + ADP + H(+) [RHEA:40407]
  1-hexadecanoyl-2-(5Z,8Z,11Z,14Z-eicosatetraenoyl)-sn-glycerol + ATP = 1-hexadecanoyl-2-(5Z,8Z,11Z,14Z-eicosatetraenoyl)-sn-glycero-3-phosphate + ADP + H(+) [RHEA:40335]
  1-eicosanoyl-2-(5Z,8Z,11Z,14Z)-eicosatetraenoyl-sn-glycerol + ATP = 1-eicosanoyl-2-(5Z,8Z,11Z,14Z)-eicosatetraenoyl-sn-glycero-3-phosphate + ADP + H(+) [RHEA:40331]
  1,2-di-(5Z,8Z,11Z,14Z)-eicosatetraenoyl-sn-glycerol + ATP = 1,2-di-(5Z,8Z,11Z,14Z)-eicosatetraenoyl-sn-glycero-3-phosphate + ADP + H(+) [RHEA:40351]
  1-octadecanoyl-2-(9Z-octadecenoyl)-sn-glycerol + ATP = 1-octadecanoyl-2-(9Z-octadecenoyl)-sn-glycero-3-phosphate + ADP + H(+) [RHEA:43424]
  1-octadecanoyl-2-(4Z,7Z,10Z,13Z,16Z,19Z-docosahexaenoyl)-sn-glycerol + ATP = 1-octadecanoyl-2-(4Z,7Z,10Z,13Z,16Z,19Z-docosahexaenoyl)-sn-glycero-3-phosphate + ADP + H(+) [RHEA:40359]
  1,2-ditetradecanoyl-sn-glycerol + ATP = 1,2-ditetradecanoyl-sn-glycero-3-phosphate + ADP + H(+) [RHEA:43444]
  1-(9Z-octadecenoyl)-2-hexadecanoyl-sn-glycerol + ATP = 1-(9Z)-octadecenoyl-2-hexadecanoyl-sn-glycero-3-phosphate + ADP + H(+) [RHEA:43420]

Pathway: glycerolipid metabolism (lipid metabolism) in Tinamus guttatus.
